Disease: adrenal gland disease
Species: Mus musculus
Database: Rat Genome Database disease ontology annotations
Description: An endocrine system disease that is located in the adrenal gland.
Identifier: DOID:9553
Synonyms: adrenal gland diseases
Parent terms: is a endocrine system disease
Child terms with annotated genes: congenital adrenal hyperplasia (18); familial glucocorticoid deficiency (4); corticosteroid-binding globulin deficiency (1); adrenal cortex disease (576); Adrenal Gland Neoplasms (545); 46,XX Sex Reversal with Dysgenesis of Kidneys, Adrenals, and Lungs (1); Adrenal Insufficiency (57)
Further genes annotated only to more specific terms: 637
Evidence codes: ISO sequence orthology

Genes annotated directly (1):
- Cga (glycoprotein hormones, alpha subunit): ISO from CTD PMID:20146381
